A KEGG organism pathway
Organism: Polyodon spathula (Mississippi paddlefish) (Eukaryotes > Animals > Fishes > other Actinopterygii)
Projected from a reference pathway through KEGG orthologs, so not all of it need apply to this organism.

Reactions:
* Globotriaosylceramide => Globoside. UDP-N-acetyl-D-galactosamine + Globotriaosylceramide <=> UDP + Globoside (R05962, EC 2.4.1.79). Catalysed by galactosylgalactosylglucosylceramide beta-D-acetylgalactosaminyltransferase: 121322566, 121323543, 121326691.
* Lactosylceramide => iGb3-Cer. UDP-D-galactose + Lactosylceramide <=> UDP + iGb3-Cer (R11320, EC 2.4.1.87). Catalysed by alpha-1,3-galactosyltransferase 2: 121328869, 121329372.
* iGb3-Cer => iGb4-Cer. UDP-N-acetyl-D-galactosamine + iGb3-Cer <=> UDP + iGb4-Cer (R11321, EC 2.4.1.79). Catalysed by galactosylgalactosylglucosylceramide beta-D-acetylgalactosaminyltransferase: 121322566, 121323543, 121326691.
* iGb4-Cer => (Gal)2 (GalNAc)2 (Glc)1 (Cer)1. UDP-N-acetyl-D-galactosamine + iGb4-Cer <=> UDP + G02977 (R11322, EC 2.4.1.88). Catalysed by globoside alpha-N-acetylgalactosaminyltransferase: 121306702, 121306711, 121313236, 121328687.
* Globotriaosylceramide => Lactosylceramide. H2O + Globotriaosylceramide <=> D-Galactose + Lactosylceramide (R05961, EC 3.2.1.22). Catalysed by alpha-galactosidase: 121295539, 121326706.
* Globoside => Globotriaosylceramide. H2O + Globoside <=> N-Acetyl-D-galactosamine + Globotriaosylceramide (R05963, EC 3.2.1.52). Catalysed by hexosaminidase: 121294883, 121299181, hexb (121305399).
* Globoside => Galactosylgloboside. UDP-D-galactose + Globoside <=> UDP + Galactosylgloboside (R05964, EC 2.4.1.-). Catalysed by beta-1,3-galactosyltransferase 5: 121330131.
* (Gal)4 (GalNAc)1 (Glc)1 (GlcNAc)1 (Cer)1 => (Gal)4 (GalNAc)1 (Glc)1 (GlcNAc)1 (LFuc)1 (Cer)1. GDP-L-fucose + G00103 <=> GDP + G00104 (R05904, EC 2.4.1.152). Catalysed by 4-galactosyl-N-acetylglucosaminide 3-alpha-L-fucosyltransferase: 121315239, 121316605.
* Galactosylgloboside => Monosialylgalactosylgloboside. CMP-N-acetylneuraminate + Galactosylgloboside <=> CMP + Monosialylgalactosylgloboside (R05967, EC 2.4.3.2). Catalysed by beta-galactoside alpha-2,3-sialyltransferase (sialyltransferase 4A): 121313692, 121314019; beta-galactoside alpha-2,3-sialyltransferase (sialyltransferase 4B): 121296114, 121325185.
* Monosialylgalactosylgloboside => V3(NeuAc)2-Gb5Cer. Monosialylgalactosylgloboside + CMP-N-acetylneuraminate <=> V3(NeuAc)2-Gb5Cer + CMP (R13175, EC 2.4.3.8). Catalysed by alpha-N-acetylneuraminate alpha-2,8-sialyltransferase (sialyltransferase 8A): 121318379, 121319722.
* Globoside => Forssman antigen. UDP-N-acetyl-D-galactosamine + Globoside <=> UDP + Forssman antigen (R05965, EC 2.4.1.88). Catalysed by globoside alpha-N-acetylgalactosaminyltransferase: 121306702, 121306711, 121313236, 121328687.
* Forssman antigen => Globoside. H2O + Forssman antigen <=> N-Acetyl-D-galactosamine + Globoside (R05966, EC 3.2.1.49). Catalysed by alpha-N-acetylgalactosaminidase: 121300536, naga (121306145), 121330809.
* IV4-alpha-Gal-Gb4Cer => NORint. UDP-N-acetyl-D-galactosamine + IV4-alpha-Gal-Gb4Cer <=> UDP + NORint (R11379, EC 2.4.1.79). Catalysed by galactosylgalactosylglucosylceramide beta-D-acetylgalactosaminyltransferase: 121322566, 121323543, 121326691.

Name of this pathway: Glycosphingolipid biosynthesis - globo and isoglobo series - Polyodon spathula (Mississippi paddlefish)
KEGG pathway pspa00603
Class: Metabolism > Glycan biosynthesis and metabolism
